Organism: Panicum hallii
Source: MapMan bin assignment (PLAZA 5.0)

Regulatory factor (2):
Pahal.2G281000, Pahal.2G486300

Regulatory factor (1):
Pahal.5G252300

Regulatory factor (1):
Pahal.5G122800

E3 ubiquitin protein ligase (3):
Pahal.2G032500, Pahal.8G212600, Pahal.9G058800

MapMan bin: Cell cycle organisation > germline development > embryogenesis
Identifier: 13.7.4
Parent bin: Cell cycle organisation > germline development
Child terms with annotated genes: Cell cycle organisation > germline development > embryogenesis > regulatory factor (GEX1) (2); Cell cycle organisation > germline development > embryogenesis > regulatory factor (GEX3) (1); Cell cycle organisation > germline development > embryogenesis > regulatory factor (GCD1) (1); Cell cycle organisation > germline development > embryogenesis > E3 ubiquitin protein ligase (RHF) (3)
